# Protein translocation > peroxisome > PEX19 insertion system > PEX3-recruiting component PEX16

Organism: Cucumis sativus L.
Source: MapMan bin assignment (PLAZA 5.0)

Genes assigned to this bin (1):
- CsaV3_6G005940

Identifier: 23.4.2.3
Parent bin: Protein translocation > peroxisome > PEX19 insertion system
